A KEGG organism pathway
Organism: Corvus brachyrhynchos (American crow) (Eukaryotes > Animals > Birds > Passeriformes)
Derived from the reference map by orthology, which does not show that the pathway is active here.

[Reactions]
Malonyl-[acp] methyl ester => 3-Ketoglutaryl-[acp] methyl ester. Malonyl-[acp] methyl ester + Malonyl-[acyl-carrier protein] <=> 3-Ketoglutaryl-[acp] methyl ester + CO2 + Acyl-carrier protein (R10115, EC 2.3.1.179). Catalysed by 3-oxoacyl-[acyl-carrier-protein] synthase II: OXSM (103614110).
Glutaryl-[acp] methyl ester => 3-Ketopimeloyl-[acp] methyl ester. Glutaryl-[acp] methyl ester + Malonyl-[acyl-carrier protein] <=> 3-Ketopimeloyl-[acp] methyl ester + CO2 + Acyl-carrier protein (R10119, EC 2.3.1.179). Catalysed by 3-oxoacyl-[acyl-carrier-protein] synthase II: OXSM.
Biotin => Biotinyl-5'-AMP. ATP + Biotin <=> Diphosphate + Biotinyl-5'-AMP (R01074, EC 6.3.4.10, 6.3.4.11, 6.3.4.15, 6.3.4.9). Catalysed by biotin---protein ligase: HLCS (103617033).
Biotinyl-5'-AMP => Holo-[carboxylase]. Biotinyl-5'-AMP + Apo-[carboxylase] <=> AMP + Holo-[carboxylase] (R05145, EC 6.3.4.10, 6.3.4.11, 6.3.4.15, 6.3.4.9). Catalysed by biotin---protein ligase: HLCS.
Biocytin => L-Lysine + Biotin. Biocytin + H2O <=> Biotin + L-Lysine (R01077, EC 3.5.1.12). Catalysed by biotinidase: BTD (103614134).

Name of this pathway: Biotin metabolism - Corvus brachyrhynchos (American crow)
KEGG pathway cbrc00780
Class: Metabolism > Metabolism of cofactors and vitamins
